Organism: Paenibacillus monticola. Proteins placed by automatic annotation (unreviewed entries).

Other members. Genes: lspA (GJB61_21895, A0A7X2H8S1), lspA (GJB61_09425, A0A7X2L2B9)

Pathway: lipoprotein biosynthesis (signal peptide cleavage) (protein modification) in Paenibacillus monticola.
